Urate degradation in Caligus rogercresseyi

Class: Purine metabolism. Proteins placed by automatic annotation (unreviewed entries).

Sub-pathway: (S)-allantoin from urate
Step 1 of 3: factor independent urate hydroxylase (EC 1.7.3.3). Genes: URIC (C1BR88)
  urate + O2 + H2O = 5-hydroxyisourate + H2O2 [RHEA:21368]
